Phytohormones > signalling peptides > CRP (cysteine-rich-peptide) category > EPF/EPFL family
Arabidopsis thaliana, MapMan bin assignment (Mercator4 X4, Ensembl Plants 39)

Identifier: 11.10.2.3
Parent bin: Phytohormones > signalling peptides > CRP (cysteine-rich-peptide) category
Child terms with annotated genes: Phytohormones > signalling peptides > CRP (cysteine-rich-peptide) category > EPF/EPFL family > EPF/EPFL precursor polypeptide (10); Phytohormones > signalling peptides > CRP (cysteine-rich-peptide) category > EPF/EPFL family > ER peptide receptor (2); Phytohormones > signalling peptides > CRP (cysteine-rich-peptide) category > EPF/EPFL family > TMM peptide receptor (2)

Phytohormones > signalling peptides > CRP (cysteine-rich-peptide) category > EPF/EPFL family > EPF/EPFL precursor polypeptide (10):
AT1G71866 AT1G80133 AT3G13898 AT4G37810 AT5G10310 CHAL CLL1 CLL2 EPF2 STOMAGEN

Phytohormones > signalling peptides > CRP (cysteine-rich-peptide) category > EPF/EPFL family > ER peptide receptor (2):
ERL1, ERL2

Phytohormones > signalling peptides > CRP (cysteine-rich-peptide) category > EPF/EPFL family > TMM peptide receptor (2):
- RLP29 (receptor like protein 29)
- TMM (Leucine-rich repeat (LRR) family protein)
